A KEGG organism pathway
Organism: Chelonoidis abingdonii (Abingdon island giant tortoise) (Eukaryotes > Animals > Reptiles > Testudines)
The steps and any description are KEGG's general ones. This genome's genes are matched to them by orthology.

## Genes
- 116814572: claudin [K06087]
- CHMP1A (116815664): charged multivesicular body protein 1a isoform X1 [K12197]
- 116815960: claudin [K06087]
- TSG101 (116816353): tumor susceptibility gene 101 protein isoform X1 [K12183]
- LAMP2 (116817195): lysosome-associated membrane glycoprotein 2 isoform X1 [K06528]
- 116817599: claudin [K06087]
- CLDN19 (116817601): claudin-19 [K06087]
- OCLN (116818561): occludin isoform X1 [K06088]
- 116818726: claudin [K06087]
- 116818749: claudin [K06087]
- CLDN4 (116818750): claudin-4 [K06087]
- CD81 (116819040): CD81 antigen isoform X1 [K06508]
- VPS4A (116819567): vacuolar protein sorting-associated protein 4A [K12196]
- EPCAM (116819755): epithelial cell adhesion molecule [K06737]
- CLDN20 (116819955): claudin-20 [K06087]
- CLDN2 (116820009): claudin-2 [K06087]
- CLDN18 (116820162): claudin-18 [K06087]
- TGOLN2 (116820742): trans-Golgi network integral membrane protein 2 [K27870]
- SLC10A1 (116821514): sodium/bile acid cotransporter [K14341]
- CLDN5 (116822917): claudin-5 [K06087]
- CLDN1 (116823028): claudin-1 [K06087]
- CLDN16 (116823051): claudin-16 [K06087]
- LAMP1 (116823347): lysosome-associated membrane glycoprotein 1 [K06528]
- 116824452: claudin [K06087]
- 116824455: claudin [K06087]
- 116824467: claudin [K06087]
- LDLR (116824825): low-density lipoprotein receptor isoform X1 [K12473]
- CD9 (116824937): CD9 antigen [K06460]
- 116825255: claudin [K06087]
- CLDN11 (116826748): claudin-11 [K06087]
- CLDN10 (116827446): claudin-10 [K06087]
- CD63 (116827771): CD63 antigen [K06497]
- CLDN14 (116830379): claudin-14 [K06087]
- CLDN23 (116830440): claudin-23 [K06087]
- SCARB1 (116831306): scavenger receptor class B member 1 isoform X1 [K13885]
- VPS4B (116832015): vacuolar protein sorting-associated protein 4B isoform X1 [K12196]
- CHMP4B (116832529): charged multivesicular body protein 4b [K12194]
- EGFR (116832636): epidermal growth factor receptor isoform X1 [K04361; EC 2.7.10.1]
- 116834179: occludin [K06088]
- CLDN25 (116834192): claudin [K06087]
- CHMP1B (116834709): LOW QUALITY PROTEIN: charged multivesicular body protein 1b [K12197]
- 116834740: tetraspanin-7-like [K06497]
- CLDN12 (116835351): claudin-12 [K06087]
- 116835436: claudin [K06087]
- 116835437: claudin [K06087]
- PDCD6IP (116835707): programmed cell death 6-interacting protein isoform X1 [K12200]
- CLDN15 (116836053): claudin-15 [K06087]
- CHMP7 (116836888): charged multivesicular body protein 7 isoform X1 [K15053]
- 116837990: claudin [K06087]
- DPP4 (116838409): dipeptidyl peptidase 4 [K01278; EC 3.4.14.5]
- IST1 (116838681): IST1 homolog isoform X1 [K19476]
- CLDN7 (116839181): claudin-7 [K06087]
- 116840203: claudin [K06087]

## Compounds on the reference map, across all species
Heparan sulfate

This pathway is Virion - Hepatitis viruses - Chelonoidis abingdonii (Abingdon island giant tortoise).
KEGG pathway cabi03272
Class: Genetic Information Processing > Information processing in viruses
